Organism: Mizuhopecten yessoensis. Proteins placed by automatic annotation (unreviewed entries).

Sub-pathway: D-glucuronate from myo-inositol
Step 1 of 1: inositol oxygenase (EC 1.13.99.1). Genes: KP79_PYT24446 (A0A210PHQ3), KP79_PYT05666 (A0A210QT11)
  myo-inositol + O2 = D-glucuronate + H2O + H(+) [RHEA:23696]

Pathway: myo-inositol degradation into D-glucuronate (polyol metabolism) in Mizuhopecten yessoensis.
